DTTP biosynthesis in Streptomyces acidicola

Class: Pyrimidine metabolism. Proteins placed by automatic annotation (unreviewed entries).

Member: thymidylate synthase (FAD) (EC 2.1.1.148). Genes: thyX (FPZ41_10870, A0A5N8WP75)
  dUMP + (6R)-5,10-methylene-5,6,7,8-tetrahydrofolate + NADPH + H(+) = dTMP + (6S)-5,6,7,8-tetrahydrofolate + NADP(+) [RHEA:29043]
